Energy Metabolism in Proteocatella sphenisci DSM 23131
Subsystem of EMBL GEMs Proteocatella sphenisci DSM 23131, a genome-scale metabolic model of Proteocatella sphenisci DSM 23131. It holds 7 reactions and 13 genes.
The model file names no subsystems; reactions are grouped by the subsystem or pathway that their identifiers have in BiGG, VMH, KEGG or MetaCyc, so a group may be only a fragment of its pathway.

1. Quinon:iron(III) oxidoreductase (FERIRDe)
   2 Fe3+ [extracellular space] + Ubiquinol [cytosol] => 2 Fe2+ [extracellular space] + 2 H+ [extracellular space] + Ubiquinone [cytosol]

2. NADH dehydrogenase (NADHDH)
   3 H+ [cytosol] + Nicotinamide adenine dinucleotide - reduced [cytosol] + Ubiquinone [cytosol] => Nicotinamide adenine dinucleotide [cytosol] + 2 H+ [extracellular space] + Ubiquinol [cytosol]
   Genes: WP_028828671.1 or WP_028828673.1 or WP_028828847.1 or WP_028829791.1

3. Ferredoxin NADH linked hydrogenase (HYDFDN)
   3 H+ + Nicotinamide adenine dinucleotide - reduced + Ferredoxin (reduced form 4:2) => 2 H2 + Nicotinamide adenine dinucleotide + Ferredoxin (oxidized form 4:2)  (cytosol)
   Genes: (WP_028828670.1 and WP_028828671.1 and WP_028828673.1) or (WP_028828846.1 and WP_028828847.1 and WP_036931605.1)

4. Ferredoxin NADPH linked hydrogenase (HYDFDN2r)
   2 H2 + Nicotinamide adenine dinucleotide phosphate + Ferredoxin (oxidized form 4:2) <=> 3 H+ + Nicotinamide adenine dinucleotide phosphate - reduced + Ferredoxin (reduced form 4:2)  (cytosol)
   Genes: WP_028828670.1 and WP_028828671.1 and WP_028828673.1

5. NAD:FAD oxidoreductase (NADFADOR)
   Flavin adenine dinucleotide reduced + 2 Nicotinamide adenine dinucleotide + Ferredoxin (reduced form 4:2) <=> Flavin adenine dinucleotide oxidized + 2 Nicotinamide adenine dinucleotide - reduced + Ferredoxin (oxidized form 4:2)  (cytosol)
   Genes: (WP_028829081.1 and WP_028829745.1) or (WP_028829744.1 and WP_028829745.1)

6. Rubredoxin oxidoreductase (RDXR)
   Nicotinamide adenine dinucleotide - reduced + 2 Rubredoxin oxidized => H+ + Nicotinamide adenine dinucleotide + 2 Rubredoxin reduced  (cytosol)
   Genes: WP_028829952.1 and WP_071604430.1

7. Rubredoxin oxygen reductase (ROO)
   4 H+ + O2 + 4 Rubredoxin reduced => 2 H2O + 4 Rubredoxin oxidized  (cytosol)
   Genes: WP_028828401.1 and WP_071604430.1

Genes: WP_028828670.1, WP_028828671.1, WP_028828673.1, WP_028828846.1, WP_028828847.1, WP_036931605.1, WP_028829081.1, WP_028829745.1, WP_028829744.1, WP_028829791.1, WP_028829952.1, WP_071604430.1, WP_028828401.1